Hexose metabolism in Sphingomonas aracearum

Class: Carbohydrate metabolism. Proteins placed by automatic annotation (unreviewed entries).

Member: aldose 1-epimerase (EC 5.1.3.3). Genes: DVW87_06270 (A0A369VYL5), DVW87_06825 (A0A369W5H6)
  alpha-D-glucose = beta-D-glucose [RHEA:10264]
